# Protein biosynthesis > organelle machinery > mitochondrial ribosome > large ribosomal subunit proteome > component mtRPL1

Organism: Digitaria exilis
Source: MapMan bin assignment (PLAZA 5.0)

Genes assigned to this bin (2):
- Dexi4A01G0014860
- Dexi4B01G0014910

Identifier: 17.7.1.1.1
Parent bin: Protein biosynthesis > organelle machinery > mitochondrial ribosome > large ribosomal subunit proteome
